Organism: Bos taurus
EC: 3.1.3.16

Reactions catalysed
Ethylene-responsive transcription factor ESR1 + Phosphate => Ethylene-responsive transcription factor ESR1
Cyclic AMP-responsive element-binding protein 1 + Phosphate => Cyclic AMP-responsive element-binding protein 1

Function
Protein phosphatase that associates with over 200 regulatory proteins to form highly specific holoenzymes which dephosphorylate hundreds of biological targets. Protein phosphatase 1 (PP1) is essential for cell division, and participates in the regulation of glycogen metabolism, muscle contractility and protein synthesis. Involved in regulation of ionic conductances and long-term synaptic plasticity. May play an important role in dephosphorylating substrates such as the postsynaptic density-associated Ca(2+)/calmodulin dependent protein kinase II. Component of the PTW/PP1 phosphatase complex, which plays a role in the control of chromatin structure and cell cycle progression during the transition from mitosis into interphase. Regulates NEK2 function in terms of kinase activity and centrosome number and splitting, both in the presence and absence of radiation-induced DNA damage. Regulator of neural tube and optic fissure closure, and enteric neural crest cell (ENCCs) migration during development. In balance with CSNK1D and CSNK1E, determines the circadian period length, through the regulation of the speed and rhythmicity of PER1 and PER2 phosphorylation. May dephosphorylate CSNK1D and CSNK1E (By similarity). Dephosphorylates CENPA (By similarity). Dephosphorylates the 'Ser-139' residue of ATG16L1 causing dissociation of ATG12-ATG5-ATG16L1 complex, thereby inhibiting autophagy (By similarity).

Enzyme or complex: Serine/threonine-protein phosphatase PP1-alpha catalytic subunit (PPP1CA, UniProt Q3T0E7)